Protein sumoylation in Fonsecaea monophora

Class: Protein modification. Proteins placed by automatic annotation (unreviewed entries).

Other members. Genes: AYO21_10444 (A0A177ETM6), AYO21_05281 (A0A177FAA9), AYO21_03309 (A0A177FDR5)
